Organism: Arabidopsis thaliana
Source: MapMan bin assignment (MapMan store resource 532)

Genes assigned to this bin (14):
- AT2G45500 (AAA-type ATPase family protein)
- AT4G24730 (manganese-dependent ADP-ribose/CDP-alcohol diphosphatase-like protein)
- HINT3 (histidine triad nucleotide-binding 3)
- HIT3 (HIS triad family protein 3)
- AT3G25400 (dCTP pyrophosphatase-like protein)
- AT5G03370 (acylphosphatase family)
- NUDX19 (nudix hydrolase homolog 19)
- AT4G19180 (GDA1/CD39 nucleoside phosphatase family protein)
- CCP1 (P-loop containing nucleoside triphosphate hydrolases superfamily protein)
- APY1 (apyrase 1)
- FHIT (FRAGILE HISTIDINE TRIAD)
- HINT 2 (HISTIDINE TRIAD NUCLEOTIDE-BINDING 2)
- AT4G13720 (Inosine triphosphate pyrophosphatase family protein)
- APY2 (apyrase 2)

MapMan bin: Enzyme classification > EC_3 hydrolases > EC_3.6 hydrolase acting on acid anhydride
Identifier: 50.3.6
Parent bin: Enzyme classification > EC_3 hydrolases
